Organism: Candidatus Lokiarchaeum ossiferum, genome GCA_025839675.1 (Asgardarchaeota); 6 of 8 orthologous groups of one pathway present.

- PlsC, 1-acyl-sn-glycerol-3-phosphate acyltransferase (COG0204; EC 2.3.1.51): NEF87_000612 (UYP44327.1, 262 aa), NEF87_000904 (UYP44619.1, 269 aa), NEF87_002904 (UYP46619.1, 263 aa), NEF87_002905 (UYP46620.1, 291 aa)
- CdsA, CDP-diglyceride synthetase (COG0575; EC 2.7.7.41): NEF87_000385 (UYP44100.1, 248 aa)
- Cls, Phosphatidylserine/phosphatidylglycerophosphate/cardiolipin synthase (COG1502; EC 2.7.8.8): NEF87_000212 (UYP43927.1, 301 aa)
- Psd, Phosphatidylserine decarboxylase (COG0688; EC 4.1.1.65): NEF87_001394 (UYP45109.1, 225 aa)
- PgsA, Phosphatidylglycerophosphate synthase (COG0558; EC 2.7.8.5): NEF87_000308 (UYP44023.1, 257 aa), NEF87_001411 (UYP45126.1, 250 aa), NEF87_002366 (UYP46081.1, 319 aa), NEF87_003736 (UYP47451.1, 297 aa), NEF87_004257 (UYP47972.1, 213 aa), NEF87_004437 (UYP48152.1, 328 aa), NEF87_004813 (UYP48528.1, 206 aa)
- PgpB, Membrane-associated phospholipid phosphatase (COG0671; EC 3.1.3.27): NEF87_004715 (UYP48430.1, 214 aa)
Not found in this genome: PlsB (COG2937), PgpA (COG1267)

Pathway or system: Phospholipid biosynthesis.
